# Benzoate degradation - Lentilactobacillus curieae
KEGG pathway lcu00362
Organism: Lentilactobacillus curieae (Prokaryotes > Bacteria > Bacilli > Lentilactobacillus)
The steps and any description are KEGG's general ones. This genome's genes are matched to them by orthology.
Class: Metabolism > Xenobiotics biodegradation and metabolism

Reactions
  2-Hydroxymuconate <=> gamma-Oxalocrotonate (R03966, EC 5.3.2.6). Catalysed by 4-oxalocrotonate tautomerase: PL11_009175.
  2-Carboxy-2,5-dihydro-5-oxofuran-2-acetate <=> 2-Oxo-2,3-dihydrofuran-5-acetate. 2-Carboxy-2,5-dihydro-5-oxofuran-2-acetate <=> 2-Oxo-2,3-dihydrofuran-5-acetate + CO2 (R03470, EC 4.1.1.44). Catalysed by 4-carboxymuconolactone decarboxylase: PL11_005580.
  Acetoacetyl-CoA => Acetyl-CoA. 2 Acetyl-CoA <=> CoA + Acetoacetyl-CoA (R00238, EC 2.3.1.9). Catalysed by acetyl-CoA C-acetyltransferase: PL11_004625.
